Molybdopterin biosynthesis in Nocardia aurantia

Class: Cofactor biosynthesis. Proteins placed by automatic annotation (unreviewed entries).

Member: molybdopterin molybdotransferase (EC 2.10.1.1). Genes: mobA (NRB56_39080, A0A7K0DRC1), moaE2_2 (NRB56_50510, A0A7K0DUM5), moeA1 (NRB56_53680, A0A7K0DVL7)
  adenylyl-molybdopterin + molybdate = Mo-molybdopterin + AMP + H(+) [RHEA:35047]
Member: GTP 3',8-cyclase (EC 4.1.99.22). Genes: moaA2 (NRB56_50520, A0A7K0DVW0)
  GTP + AH2 + S-adenosyl-L-methionine = (8S)-3',8-cyclo-7,8-dihydroguanosine 5'-triphosphate + 5'-deoxyadenosine + L-methionine + A + H(+) [RHEA:49576]
Member: cyclic pyranopterin monophosphate synthase (EC 4.6.1.17). Genes: moaC (NRB56_50500, A0A7K0DUL0)
  (8S)-3',8-cyclo-7,8-dihydroguanosine 5'-triphosphate = cyclic pyranopterin phosphate + diphosphate [RHEA:49580]
